AGORA2 Acinetobacter pittii AP 882: Fructose and mannose metabolism
Organism: Acinetobacter pittii AP 882
3 reactions and 4 genes.

- D-Fructose 1-phosphate <-> Dihydroxyacetone phosphate + D-Glyceraldehyde in the cytosol. D-Fructose 1-Phosphate D-Glyceraldehyde-3-Phosphate-Lyase (EC 4.1.2.13), encoded by Acinetobacter_pittii_AP_882__.RAST.CDS.2664. Rhea 30854; KEGG R02568; MetaNetX MNXR99460.
- D-Mannose 1-phosphate <-> D-Mannose 6-phosphate in the cytosol. Phosphomannomutase (EC 5.4.2.8), encoded by Acinetobacter_pittii_AP_882__.RAST.CDS.1062 or Acinetobacter_pittii_AP_882__.RAST.CDS.1935. Rhea 11143; KEGG R01818; MetaNetX MNXR101729.
- D-Mannose 6-phosphate <-> D-Fructose 6-phosphate in the cytosol. Mannose-6-Phosphate Isomerase (EC 5.3.1.8), encoded by Acinetobacter_pittii_AP_882__.RAST.CDS.2012. KEGG R01819; MetaNetX MNXR101382.

Genes: Acinetobacter_pittii_AP_882__.RAST.CDS.2664, Acinetobacter_pittii_AP_882__.RAST.CDS.2012, Acinetobacter_pittii_AP_882__.RAST.CDS.1062, Acinetobacter_pittii_AP_882__.RAST.CDS.1935